Ethanolamine degradation in Terriglobus albidus

Class: Amine and polyamine degradation. Proteins placed by automatic annotation (unreviewed entries).

Member: ethanolamine ammonia-lyase (EC 4.3.1.7). Genes: eutB (FTW19_03250, A0A5B9E692), eutC (FTW19_03255, A0A5B9E7I2)
  ethanolamine = acetaldehyde + NH4(+) [RHEA:15313]
